# Vesicle trafficking > post-Golgi trafficking > vesicle tethering > RAB5-RAB7-dependent pathway > RAB5 nucleotide exchange factor (VPS9)

Organism: Chara braunii
Source: MapMan bin assignment (PLAZA 5.0)

Genes assigned to this bin (2):
- CBR_g51784
- CBR_g241

Identifier: 22.3.4.5.2
Parent bin: Vesicle trafficking > post-Golgi trafficking > vesicle tethering > RAB5-RAB7-dependent pathway
